Organism: Pyrus bretschneideri
Source: PlantRegMap
Method: promoter scan with the factor's binding motif, no further support

Genes with the motif in their promoter (50):
Pbr040253.1 Pbr002333.1 Pbr003852.1 Pbr041145.1 Pbr029395.1 Pbr041512.1 Pbr027757.1 Pbr009956.1 Pbr042791.1 Pbr025533.1 Pbr000090.1 Pbr037434.1 Pbr013114.1 Pbr003096.1 Pbr028940.1 Pbr000112.1 Pbr011056.1 Pbr006522.1 Pbr014329.2 Pbr020502.1 Pbr030899.1 Pbr016620.1 Pbr019278.1 Pbr016595.1 Pbr018092.1
Pbr029720.1 Pbr029832.1 Pbr003141.1 Pbr000843.1 Pbr026128.1 Pbr001967.1 Pbr033605.1 Pbr029925.1 Pbr042254.1 Pbr018114.1 Pbr028338.1 Pbr017299.1 Pbr030164.2 Pbr028986.1 Pbr008347.1 Pbr017902.1 Pbr022528.1 Pbr028994.1 Pbr024139.1 Pbr040685.1 Pbr039595.3 Pbr006640.1 Pbr028751.1 Pbr009955.1 Pbr042681.1

Regulon: Pbr014789.1 targets
